Phosphatidylserine biosynthesis in Meloidogyne hapla

Class: Phospholipid metabolism. Proteins placed by automatic annotation (unreviewed entries).

Member: L-serine-phosphatidylethanolamine phosphatidyltransferase (EC 2.7.8.29). Genes: A0A1I8B832
  a 1,2-diacyl-sn-glycero-3-phosphoethanolamine + L-serine = a 1,2-diacyl-sn-glycero-3-phospho-L-serine + ethanolamine [RHEA:27606]
